Organism: Tianweitania populi. Proteins placed by automatic annotation (unreviewed entries).

Sub-pathway: S-adenosyl-L-methionine from L-methionine
Step 1 of 1: methionine adenosyltransferase (EC 2.5.1.6). Genes: metK1 (GCM10016234_16460, A0A8J3GLJ9)
  L-methionine + ATP + H2O = S-adenosyl-L-methionine + phosphate + diphosphate [RHEA:21080]

Not placed at a step:
Other members. Genes: GCM10016234_22530 (A0A8J3DXA3)

Pathway: S-adenosyl-L-methionine biosynthesis (amino-acid biosynthesis) in Tianweitania populi.
